L-homocysteine biosynthesis in Allobranchiibius huperziae

Class: Amino-acid biosynthesis. Proteins placed by automatic annotation (unreviewed entries).

Sub-pathway: L-homocysteine from S-adenosyl-L-homocysteine
Step 1 of 1: adenosylhomocysteinase (EC 3.13.2.1). Genes: ahcY (HNR15_000942, A0A853DDB5)
  S-adenosyl-L-homocysteine + H2O = L-homocysteine + adenosine [RHEA:21708]
